Isopentenyl diphosphate biosynthesis via mevalonate pathway in Streptococcus peroris ATCC 700780

Class: Isoprenoid biosynthesis. Proteins placed by automatic annotation (unreviewed entries).

Other members. Genes: mvk (HMPREF9180_0366, E8KA61), mvaK2 (HMPREF9180_0368, E8KA63)
